Tricarboxylic acid cycle in Methylobacterium terricola

Class: Carbohydrate metabolism. Proteins placed by automatic annotation (unreviewed entries).

Sub-pathway: succinate from succinyl-CoA (ligase route)
Step 1 of 1: succinate--CoA ligase (ADP-forming) (EC 6.2.1.5); succinate--CoA ligase (GDP-forming) (EC 6.2.1.4). Genes: sucD (FF100_10630, A0A5C4LJN7), sucD (FF100_01710, A0A5C4LNQ3)
  succinate + ATP + CoA = succinyl-CoA + ADP + phosphate [RHEA:17661]
  GTP + succinate + CoA = succinyl-CoA + GDP + phosphate [RHEA:22120]
Step 1 of 1: succinate--CoA ligase (ADP-forming) (EC 6.2.1.5); succinate--CoA ligase (GDP-forming) (EC 6.2.1.4); malate--CoA ligase (EC 6.2.1.9). Genes: sucC (FF100_10635, A0A5C4LLA9), sucC (FF100_01705, A0A5C4LSL9)
  succinate + ATP + CoA = succinyl-CoA + ADP + phosphate [RHEA:17661]
  GTP + succinate + CoA = succinyl-CoA + GDP + phosphate [RHEA:22120]
  (S)-malate + ATP + CoA = (S)-malyl-CoA + ADP + phosphate [RHEA:26193]

Sub-pathway: fumarate from succinate (eukaryal route)
Step 1 of 1: succinate dehydrogenase (EC 1.3.5.1). Genes: FF100_04335 (A0A5C4LMZ4), FF100_04340 (A0A5C4LPR8)
  a quinone + succinate = fumarate + a quinol [RHEA:40523]

Sub-pathway: (S)-malate from fumarate
Step 1 of 1: fumarate hydratase (EC 4.2.1.2). Genes: fumC (FF100_30640, A0A5C4L893), fumC (FF100_13155, A0A5C4LHX3)
  (S)-malate = fumarate + H2O [RHEA:12460]

Sub-pathway: oxaloacetate from (S)-malate (quinone route)
Step 1 of 1: malate dehydrogenase (quinone) (EC 1.1.5.4). Genes: mqo (FF100_00570, A0A5C4LLZ6)
  (S)-malate + a quinone = a quinol + oxaloacetate [RHEA:46012]

Sub-pathway: isocitrate from oxaloacetate
Step 1 of 2: citrate synthase (unknown stereospecificity) (EC 2.3.3.16); citrate (Si)-synthase (EC 2.3.3.1). Genes: gltA (FF100_07665, A0A5C4LLA2)
  oxaloacetate + acetyl-CoA + H2O = citrate + CoA + H(+) [RHEA:16845]
Step 2 of 2: aconitate hydratase (EC 4.2.1.3); 2-methylisocitrate dehydratase (EC 4.2.1.99). Genes: acnA (FF100_11380, A0A5C4LIM6)
  citrate = D-threo-isocitrate [RHEA:10336]
  (2S,3R)-3-hydroxybutane-1,2,3-tricarboxylate = 2-methyl-cis-aconitate + H2O [RHEA:17941]

Not placed at a step:
Other members. Genes: FF100_30135 (A0A5C4LA18), sdhD (FF100_04345, A0A5C4LLA6)
